DNA replication in Chitinophaga silvatica

Class: Genetic information processing. Proteins placed by automatic annotation (unreviewed entries).

Member: ribonucleoside-diphosphate reductase (EC 1.17.4.1). Genes: DVR12_06755 (A0A3E1YE90), DVR12_06760 (A0A3E1YEJ3)
  a 2'-deoxyribonucleoside 5'-diphosphate + [thioredoxin]-disulfide + H2O = a ribonucleoside 5'-diphosphate + [thioredoxin]-dithiol [RHEA:23252]
